EMBL GEMs Algoriphagus antarcticus DSM 15986: Valine, leucine and isoleucine degradation
Organism: Algoriphagus antarcticus DSM 15986
7 reactions and 6 genes.
The model file names no subsystems; reactions are grouped by the subsystem or pathway that their identifiers have in BiGG, VMH, KEGG or MetaCyc, so a group may be only a fragment of its pathway.

1. 3-hydroxyacyl-CoA dehydratase (3-hydroxyisobutyryl-CoA) (mitochondria), EC 4.2.1.17
   H2O + 2-Methylprop-2-enoyl-CoA -> (S)-3-Hydroxyisobutyryl-CoA  (cytosol)

2. 2 Methylprop 2 enoyl CoA  2 Methylbut 2 enoyl CoA, EC 4.2.1.17
   H2O + Trans-2-Methylbut-2-enoyl-CoA <-> (S)-3-Hydroxy-2-methylbutyryl-CoA  (cytosol)

3. 3 hydroxyacyl CoA dehydrogenase  2 Methylacetoacetyl CoA, EC 1.1.1.35
   NAD+ + (S)-3-Hydroxy-2-methylbutyryl-CoA <-> H+ + NADH + 2-Methyl-3-acetoacetyl-CoA  (cytosol)
   Genes: WP_086542738.1

4. 2-Methylacetyl-CoA thiolase, EC 2.3.1.9
   CoA + 2-Methyl-3-acetoacetyl-CoA -> Acetyl-CoA + Propanoyl-CoA  (cytosol)
   Genes: WP_086542739.1

5. 2-oxoisovalerate dehydrogenase (acylating; 4-methyl-2-oxopentaoate), EC 1.2.1.25
   4-Methyl-2-oxopentanoate + CoA + NAD+ -> CO2 + NADH + Isovaleryl-CoA  (cytosol)
   Genes: WP_086541311.1 and WP_086542016.1 and WP_086543486.1 and WP_086544016.1

6. 2-oxoisovalerate dehydrogenase (acylating; 3-methyl-2-oxobutanoate), EC 1.2.1.25
   3-Methyl-2-oxobutanoate + CoA + NAD+ -> CO2 + NADH + Isobutyryl-CoA  (cytosol)
   Genes: WP_086541311.1 and WP_086542016.1 and WP_086543486.1 and WP_086544016.1

7. 2-oxoisovalerate dehydrogenase (acylating; 3-methyl-2-oxopentanoate), EC 1.2.1.25
   (S)-3-Methyl-2-oxopentanoate + CoA + NAD+ -> CO2 + NADH + 2-Methylbutanoyl-CoA  (cytosol)
   Genes: WP_086541311.1 and WP_086542016.1 and WP_086543486.1 and WP_086544016.1